DTDP-L-rhamnose biosynthesis in Chryseobacterium rhizoplanae

Class: Carbohydrate biosynthesis. Proteins placed by automatic annotation (unreviewed entries).

Member: dTDP-4-dehydrorhamnose 3,5-epimerase (EC 5.1.3.13). Genes: SAMN06265171_10395 (A0A521CJN7)
  dTDP-4-dehydro-6-deoxy-alpha-D-glucose = dTDP-4-dehydro-beta-L-rhamnose [RHEA:16969]
Member: dTDP-4-dehydrorhamnose reductase (EC 1.1.1.133). Genes: SAMN06265171_107237 (A0A521ECY9)
  dTDP-beta-L-rhamnose + NADP(+) = dTDP-4-dehydro-beta-L-rhamnose + NADPH + H(+) [RHEA:21796]
